Phosphatidylinositol signaling pathway in Ibidorhyncha struthersii

Class: Signal transduction. Proteins placed by automatic annotation (unreviewed entries).

Member. Genes: Inpp4b (IBISTR_R07643, A0A7K7U0Z7)
  1D-myo-inositol 3,4-bisphosphate + H2O = 1D-myo-inositol 3-phosphate + phosphate [RHEA:43388]
Member. Genes: Inpp4a (IBISTR_R11886, A0A7K7TQM5)
  1D-myo-inositol 1,3,4-trisphosphate + H2O = 1D-myo-inositol 1,3-bisphosphate + phosphate [RHEA:43392]
  1D-myo-inositol 3,4-bisphosphate + H2O = 1D-myo-inositol 3-phosphate + phosphate [RHEA:43388]
